Nucleotide Metabolism in Lysinimicrobium mangrovi NBRC 105856
Subsystem of EMBL GEMs Lysinimicrobium mangrovi NBRC 105856, a genome-scale metabolic model of Lysinimicrobium mangrovi NBRC 105856. It holds 3 reactions and 3 genes.
The model file names no subsystems; reactions are grouped by the subsystem or pathway that their identifiers have in BiGG, VMH, KEGG or MetaCyc, so a group may be only a fragment of its pathway.

1. Adenylate kinase (Inorganic triphosphate), EC 2.7.4.3
   AMP + Inorganic triphosphate <-> ADP + Diphosphate  (cytosol)
   Genes: WP_042213131.1

2. CMP deaminase, EC 3.5.4.12
   CMP + H+ + H2O -> Ammonium + UMP  (cytosol)
   Genes: WP_042212307.1

3. CTP synthase  NH3, EC 6.3.4.2
   ATP + Ammonium + UTP -> ADP + CTP + 2 H+ + Phosphate  (cytosol)
   Genes: WP_042215602.1